# Glycolysis / Gluconeogenesis - Ischnura elegans (blue-tailed damselfly)
KEGG pathway iel00010
Organism: Ischnura elegans (blue-tailed damselfly) (Eukaryotes > Animals > Insects > other Insecta)
Projected from a reference pathway through KEGG orthologs, so not all of it need apply to this organism.
Class: Metabolism > Carbohydrate metabolism

Glycolysis is the process of converting glucose into pyruvate and generating small amounts of ATP (energy) and NADH (reducing power). It is a central pathway that produces important precursor metabolites: six-carbon compounds of glucose-6P and fructose-6P and three-carbon compounds of glycerone-P, glyceraldehyde-3P, glycerate-3P, phosphoenolpyruvate, and pyruvate. Acetyl-CoA, another important precursor metabolite, is produced by oxidative decarboxylation of pyruvate. When the enzyme genes of this pathway are examined in completely sequenced genomes, the reaction steps of three-carbon compounds from glycerone-P to pyruvate form a conserved core module, which is found in almost all organisms and which sometimes contains operon structures in bacterial genomes. Gluconeogenesis is a synthesis pathway of glucose from noncarbohydrate precursors. It is essentially a reversal of glycolysis with minor variations of alternative paths.

## Glycolysis (Embden-Meyerhof pathway), glucose => pyruvate (module M00001, complete in this genome)
1) alpha-D-Glucose => alpha-D-Glucose 6-phosphate. ATP + alpha-D-Glucose <=> ADP + alpha-D-Glucose 6-phosphate (R01786, EC 2.7.1.1). Catalysed by hexokinase: Hex-A (124155705), LOC124160125 (124160125). Alternatively: alpha-D-Glucose + ADP <=> alpha-D-Glucose 6-phosphate + AMP (R09085, EC 2.7.1.147). Catalysed by ADP-dependent glucokinase: 124154271.
2) alpha-D-Glucose 6-phosphate <=> D-Fructose 6-phosphate (R13199, EC 5.3.1.9). Catalysed by glucose-6-phosphate isomerase: Pgi (124155409).
3) D-Fructose 6-phosphate => D-Fructose 1,6-bisphosphate. ATP + D-Fructose 6-phosphate <=> ADP + D-Fructose 1,6-bisphosphate (R00756, EC 2.7.1.11). Catalysed by 6-phosphofructokinase 1: Pfk (124154262).
4) D-Fructose 1,6-bisphosphate <=> Glycerone phosphate + D-Glyceraldehyde 3-phosphate (R01068, EC 4.1.2.13). Catalysed by fructose-bisphosphate aldolase, class I: LOC124155971 (124155971).
5) Glycerone phosphate <=> D-Glyceraldehyde 3-phosphate. D-Glyceraldehyde 3-phosphate <=> Glycerone phosphate (R01015, EC 5.3.1.1). Catalysed by triosephosphate isomerase (TIM): Tpi (124163466).
6) D-Glyceraldehyde 3-phosphate <=> 3-Phospho-D-glyceroyl phosphate. D-Glyceraldehyde 3-phosphate + Orthophosphate + NAD+ <=> 3-Phospho-D-glyceroyl phosphate + NADH + H+ (R01061, EC 1.2.1.12). Catalysed by glyceraldehyde 3-phosphate dehydrogenase (phosphorylating): 124168412, 124170969.
7) 3-Phospho-D-glyceroyl phosphate <=> 3-Phospho-D-glycerate. ATP + 3-Phospho-D-glycerate <=> ADP + 3-Phospho-D-glyceroyl phosphate (R01512, EC 2.7.2.3). Catalysed by phosphoglycerate kinase: Pgk (124153836).
8) 3-Phospho-D-glycerate <=> 2-Phospho-D-glycerate. 2-Phospho-D-glycerate <=> 3-Phospho-D-glycerate (R01518, EC 5.4.2.11). Catalysed by 2,3-bisphosphoglycerate-dependent phosphoglycerate mutase: Pglym78 (124155642).
9) 2-Phospho-D-glycerate <=> Phosphoenolpyruvate. 2-Phospho-D-glycerate <=> Phosphoenolpyruvate + H2O (R00658, EC 4.2.1.11). Catalysed by enolase 1/2/3: Eno (124159325).
10) Phosphoenolpyruvate => Pyruvate. ATP + Pyruvate <=> ADP + Phosphoenolpyruvate (R00200, EC 2.7.1.40). Catalysed by pyruvate kinase: LOC124161653 (124161653).

## Gluconeogenesis, oxaloacetate => fructose-6P (module M00003, complete in this genome)
1) Oxaloacetate => Phosphoenolpyruvate. GTP + Oxaloacetate <=> GDP + Phosphoenolpyruvate + CO2 (R00431, EC 4.1.1.32). Catalysed by phosphoenolpyruvate carboxykinase (GTP): 124155717. Alternatively: ITP + Oxaloacetate <=> IDP + Phosphoenolpyruvate + CO2 (R00726, EC 4.1.1.32). Catalysed by phosphoenolpyruvate carboxykinase (GTP): 124155717.
2) Phosphoenolpyruvate <=> 2-Phospho-D-glycerate. Reaction R00658 (Eno), as in step 9 of module M00001.
3) 2-Phospho-D-glycerate <=> 3-Phospho-D-glycerate. Reaction R01518 (Pglym78), as in step 8 of module M00001.
4) 3-Phospho-D-glycerate <=> 3-Phospho-D-glyceroyl phosphate. Reaction R01512 (Pgk), as in step 7 of module M00001.
5) 3-Phospho-D-glyceroyl phosphate <=> D-Glyceraldehyde 3-phosphate. Reaction R01061 (124168412, 124170969), as in step 6 of module M00001.
6) D-Glyceraldehyde 3-phosphate <=> Glycerone phosphate. Reaction R01015 (Tpi), as in step 5 of module M00001.
7) Glycerone phosphate + D-Glyceraldehyde 3-phosphate <=> D-Fructose 1,6-bisphosphate. Reaction R01068 (LOC124155971), as in step 4 of module M00001.
8) D-Fructose 1,6-bisphosphate => D-Fructose 6-phosphate. D-Fructose 1,6-bisphosphate + H2O <=> D-Fructose 6-phosphate + Orthophosphate (R00762, EC 3.1.3.11). Catalysed by fructose-1,6-bisphosphatase I: fbp (124167297).

## Pyruvate oxidation, pyruvate => acetyl-CoA (module M00307, complete in this genome)
1) Pyruvate + Thiamin diphosphate => 2-(alpha-Hydroxyethyl)thiamine diphosphate. Pyruvate + Thiamin diphosphate <=> 2-(alpha-Hydroxyethyl)thiamine diphosphate + CO2 (R00014, EC 1.2.4.1). Catalysed by pyruvate dehydrogenase E1 component subunit alpha: 124161512; pyruvate dehydrogenase E1 component subunit beta: Pdhb (124163615).
2) 2-(alpha-Hydroxyethyl)thiamine diphosphate + Enzyme N6-(lipoyl)lysine <=> [Dihydrolipoyllysine-residue acetyltransferase] S-acetyldihydrolipoyllysine + Thiamin diphosphate (R03270, EC 1.2.4.1). Catalysed by pyruvate dehydrogenase E1 component subunit alpha: 124161512; pyruvate dehydrogenase E1 component subunit beta: Pdhb.
3) [Dihydrolipoyllysine-residue acetyltransferase] S-acetyldihydrolipoyllysine <=> Acetyl-CoA + Enzyme N6-(dihydrolipoyl)lysine. Acetyl-CoA + Enzyme N6-(dihydrolipoyl)lysine <=> CoA + [Dihydrolipoyllysine-residue acetyltransferase] S-acetyldihydrolipoyllysine (R02569, EC 2.3.1.12). Catalysed by pyruvate dehydrogenase E2 component (dihydrolipoyllysine-residue acetyltransferase): muc (124164269).
Alternative to steps 1-3: Pyruvate => Acetyl-CoA. Pyruvate + CoA + NAD+ <=> Acetyl-CoA + CO2 + NADH + H+ (R00209, EC 1.2.1.104). Catalysed by pyruvate dehydrogenase E1 component subunit alpha: 124161512; pyruvate dehydrogenase E1 component subunit beta: Pdhb; dihydrolipoyl dehydrogenase: LOC124166960 (124166960); pyruvate dehydrogenase E2 component (dihydrolipoyllysine-residue acetyltransferase): muc.
4) Enzyme N6-(dihydrolipoyl)lysine <=> Enzyme N6-(lipoyl)lysine. Enzyme N6-(dihydrolipoyl)lysine + NAD+ <=> Enzyme N6-(lipoyl)lysine + NADH + H+ (R07618, EC 1.8.1.4). Catalysed by dihydrolipoyl dehydrogenase: LOC124166960.

## Further reactions
alpha-D-Glucose <=> beta-D-Glucose (R01602, EC 5.1.3.3). Catalysed by aldose 1-epimerase: LOC124153407 (124153407).
beta-D-Glucose => beta-D-Glucose 6-phosphate. ATP + beta-D-Glucose <=> ADP + beta-D-Glucose 6-phosphate (R01600, EC 2.7.1.1). Catalysed by hexokinase: Hex-A, LOC124160125.
beta-D-Glucose <=> beta-D-Glucose 6-phosphate. beta-D-Glucose + ADP <=> beta-D-Glucose 6-phosphate + AMP (R09086, EC 2.7.1.147). Catalysed by ADP-dependent glucokinase: 124154271.
alpha-D-Glucose 6-phosphate => alpha-D-Glucose. alpha-D-Glucose 6-phosphate + H2O <=> alpha-D-Glucose + Orthophosphate (R01788, EC 3.1.3.9). Catalysed by glucose-6-phosphatase: G6P (124167173).
alpha-D-Glucose 6-phosphate <=> beta-D-Glucose 6-phosphate (R02739, EC 5.1.3.15, 5.3.1.9). Catalysed by glucose-6-phosphate 1-epimerase: 124168973; glucose-6-phosphate isomerase: Pgi.
alpha-D-Glucose 6-phosphate <=> beta-D-Fructose 6-phosphate (R02740, EC 5.3.1.9). Catalysed by glucose-6-phosphate isomerase: Pgi.
2,3-Bisphospho-D-glycerate => 2-Phospho-D-glycerate. 2,3-Bisphospho-D-glycerate + H2O <=> 2-Phospho-D-glycerate + Orthophosphate (R09532, EC 3.1.3.80). Catalysed by multiple inositol-polyphosphate phosphatase / 2,3-bisphosphoglycerate 3-phosphatase: LOC124171248 (124171248), Mipp2 (124163995).
Acetate => Acetyl-CoA. ATP + Acetate + CoA <=> AMP + Diphosphate + Acetyl-CoA (R00235, EC 6.2.1.1). Catalysed by acetyl-CoA synthetase: AcCoAS (124159011).
Acetaldehyde <=> Acetate. Acetaldehyde + NAD+ + H2O <=> Acetate + NADH + H+ (R00710, EC 1.2.1.3). Catalysed by aldehyde dehydrogenase (NAD+): Aldh (124166758), 124161275, 124161276, 124162138; aldehyde dehydrogenase family 9 member A1: LOC124158770 (124158770); aldehyde dehydrogenase family 7 member A1: Aldh7A1 (124160753).
Acetaldehyde <=> Acetate. Acetaldehyde + NADP+ + H2O <=> Acetate + NADPH + H+ (R00711, EC 1.2.1.5). Catalysed by aldehyde dehydrogenase (NAD(P)+): Aldh-III (124157607).
(S)-Lactate <=> Pyruvate. (S)-Lactate + NAD+ <=> Pyruvate + NADH + H+ (R00703, EC 1.1.1.27). Catalysed by L-lactate dehydrogenase: Ldh (124159244).
Ethanol <=> Acetaldehyde. Ethanol + NADP+ <=> Acetaldehyde + NADPH + H+ (R00746, EC 1.1.1.2). Catalysed by alcohol dehydrogenase (NADP+): LOC124167680 (124167680), LOC124168054 (124168054), LOC124168274 (124168274).
Ethanol <=> Acetaldehyde. Ethanol + NAD+ <=> Acetaldehyde + NADH + H+ (R00754, EC 1.1.1.1). Catalysed by S-(hydroxymethyl)glutathione dehydrogenase / alcohol dehydrogenase: Fdh (124170948).
D-Glucose 1-phosphate <=> alpha-D-Glucose 6-phosphate (R00959, EC 5.4.2.2). Catalysed by phosphoglucomutase: Pgm1 (124166351); phosphoglucomutase / phosphopentomutase: Pgm2a (124157646).

## Compounds on the reference map, across all species
Pyruvate; Acetyl-CoA; D-Glucose; Acetate; Oxaloacetate; Thiamin diphosphate; Phosphoenolpyruvate; Acetaldehyde; D-Fructose 6-phosphate; D-Glucose 1-phosphate; Glycerone phosphate; D-Glyceraldehyde 3-phosphate; (S)-Lactate; 3-Phospho-D-glycerate; beta-D-Glucose; 3-Phospho-D-glyceroyl phosphate; alpha-D-Glucose; D-Fructose 1,6-bisphosphate; Ethanol; 2-Phospho-D-glycerate; alpha-D-Glucose 6-phosphate; 2,3-Bisphospho-D-glycerate; beta-D-Glucose 6-phosphate; Salicin; 2-(alpha-Hydroxyethyl)thiamine diphosphate; Arbutin; Arbutin 6-phosphate; Salicin 6-phosphate; Enzyme N6-(lipoyl)lysine; Enzyme N6-(dihydrolipoyl)lysine; [Dihydrolipoyllysine-residue acetyltransferase] S-acetyldihydrolipoyllysine

## Modules complete in this genome
Glycolysis, core module involving three-carbon compounds (M00002)
Gluconeogenesis, oxaloacetate => fructose-6P (M00003)
Glycolysis (Embden-Meyerhof pathway), glucose => pyruvate (M00001)
Pyruvate oxidation, pyruvate => acetyl-CoA (M00307)

## Related pathways
Citrate cycle (TCA cycle); Pentose phosphate pathway; Starch and sucrose metabolism; Pyruvate metabolism; Propanoate metabolism
